One subsystem of EMBL GEMs Amycolatopsis japonica MG417 CF17, a genome-scale metabolic model of Amycolatopsis japonica MG417 CF17: 40 reactions and 30 genes.
The model file names no subsystems; reactions are grouped by the subsystem or pathway that their identifiers have in BiGG, VMH, KEGG or MetaCyc, so a group may be only a fragment of its pathway.

reaction | equation | compartment | EC | gene rule | PMID
4 aminobutyrate reversible transport in via proton symport | 4-Aminobutanoate [extracellular space] + H+ [extracellular space] <=> 4-Aminobutanoate [cytosol] + H+ [cytosol] | several | - | WP_083649781.1 | -
Acetaldehyde reversible transport | Acetaldehyde [extracellular space] <=> Acetaldehyde [cytosol] | several | - | none (spontaneous) | -
N-acetylneuraminate proton symport | N-Acetylneuraminate [extracellular space] + H+ [extracellular space] => N-Acetylneuraminate [cytosol] + H+ [cytosol] | several | - | AJAP_RS21545 [WP_038514631_1] | -
2 oxoglutarate reversible transport via symport | 2-Oxoglutarate [extracellular space] + H+ [extracellular space] <=> 2-Oxoglutarate [cytosol] + H+ [cytosol] | several | - | AJAP_RS29075 [WP_038517199_1] or AJAP_RS38475 [WP_038520767_1] | -
L arganine reversible transport via proton symport | L-Arginine [extracellular space] + H+ [extracellular space] => L-Arginine [cytosol] + H+ [cytosol] | several | - | AJAP_RS28980 [WP_038517173_1] | -
ARGtiDF | L-Arginine [extracellular space] <=> L-Arginine [cytosol] | several | - | AJAP_RS28435 [WP_038516959_1] | -
Benzoate transport (diffusion) | Benzoate [extracellular space] <=> Benzoate [cytosol] | several | - | none (spontaneous) | -
CO2 transporter via diffusion | CO2 [extracellular space] <=> CO2 [cytosol] | several | - | none (spontaneous) | -
Deoxyadenosine transport in via proton symport | Deoxyadenosine [extracellular space] + H+ [extracellular space] => Deoxyadenosine [cytosol] + H+ [cytosol] | several | - | AJAP_RS25450 [WP_038515771_1] | -
D lactate transport via proton symport | H+ [extracellular space] + D-Lactate [extracellular space] <=> H+ [cytosol] + D-Lactate [cytosol] | several | - | AJAP_RS38190 [WP_038520658_1] | -
Deoxyribose transport via ABC system | ATP [cytosol] + H2O [cytosol] + Deoxyribose [extracellular space] => ADP [cytosol] + H+ [cytosol] + Phosphate [cytosol] + Deoxyribose [cytosol] | several | - | - | -
Ethanolamine transport via diffusion  extracellular | Ethanolamine [extracellular space] <=> Ethanolamine [cytosol] | several | - | - | -
D-glucose transport in via proton symport | D-Glucose [extracellular space] + H+ [extracellular space] => D-Glucose [cytosol] + H+ [cytosol] | several | - | WP_073843922.1 | -
Glyceraldehyde facilitated diffusion | D-Glyceraldehyde [extracellular space] <=> D-Glyceraldehyde [cytosol] | several | - | AJAP_RS15060 [WP_037339527_1] or WP_073847621.1 | -
Glycolate transport via proton symport, reversible | Glycolate [extracellular space] + H+ [extracellular space] <=> Glycolate [cytosol] + H+ [cytosol] | several | - | AJAP_RS38190 [WP_038520658_1] | -
Glycerol transport via channel | Glycerol [cytosol] <=> Glycerol [extracellular space] | several | - | AJAP_RS15060 [WP_037339527_1] or WP_073847621.1 | -
Guanosine transport in via proton symport | Guanosine [extracellular space] + H+ [extracellular space] => Guanosine [cytosol] + H+ [cytosol] | several | - | AJAP_RS25450 [WP_038515771_1] | -
Guanine reversible transport via proton symport | Guanine [extracellular space] + H+ [extracellular space] => Guanine [cytosol] + H+ [cytosol] | several | - | AJAP_RS09565 [WP_016336262_1] or AJAP_RS02600 [WP_038507891_1] | -
H2O transport via diffusion | H2O [extracellular space] <=> H2O [cytosol] | several | - | none (spontaneous) | -
H2St | Hydrogen sulfide [extracellular space] <=> Hydrogen sulfide [cytosol] | several | - | none (spontaneous) | -
Hypoxanthine reversible transport via proton symport | H+ [extracellular space] + Hypoxanthine [extracellular space] => H+ [cytosol] + Hypoxanthine [cytosol] | several | - | AJAP_RS09565 [WP_016336262_1] or AJAP_RS02600 [WP_038507891_1] | -
Potassium reversible transport  via proton symport | H+ [extracellular space] + Potassium [extracellular space] => H+ [cytosol] + Potassium [cytosol] | several | - | AJAP_RS37490 [WP_038520383_1] | -
Lactose transport via proton symport | H+ [extracellular space] + Lactose [extracellular space] <=> H+ [cytosol] + Lactose [cytosol] | several | - | - | -
L lactate reversible transport via proton symport | H+ [extracellular space] + L-Lactate [extracellular space] <=> H+ [cytosol] + L-Lactate [cytosol] | several | - | AJAP_RS03160 [WP_037347934_1] or AJAP_RS38190 [WP_038520658_1] | -
LYStiDF | L-Lysine [extracellular space] <=> L-Lysine [cytosol] | several | - | AJAP_RS28435 [WP_038516959_1] | -
Melibiose transport in via symport | H+ [extracellular space] + Melibiose [extracellular space] => H+ [cytosol] + Melibiose [cytosol] | several | - | - | -
Sodium proton antiporter  HNA is 11 | Sodium [cytosol] + H+ [extracellular space] => H+ [cytosol] + Sodium [extracellular space] | several | - | AJAP_RS11355 [WP_038510463_1] or AJAP_RS14900 [WP_038511873_1] or AJAP_RS30340 [WP_038517693_1] or AJAP_RS13695 [WP_083650158_1] | -
Ammonia reversible transport | Ammonium [extracellular space] <=> Ammonium [cytosol] | several | - | AJAP_RS09670 [WP_051972393_1] (can also be spontaneous) | -
NO transport (diffusion) | Nitric oxide [extracellular space] <=> Nitric oxide [cytosol] | several | - | - | -
O2 transport  diffusion | O2 [extracellular space] <=> O2 [cytosol] | several | - | none (spontaneous) | -
Pantothenate reversible transport via proton symport | H+ [extracellular space] + (R)-Pantothenate [extracellular space] <=> H+ [cytosol] + (R)-Pantothenate [cytosol] | several | - | AJAP_RS00705 [WP_037333680_1] | -
L proline reversible transport via proton symport | H+ [extracellular space] + L-Proline [extracellular space] <=> H+ [cytosol] + L-Proline [cytosol] | several | - | AJAP_RS09470 [WP_038509776_1] or AJAP_RS25430 [WP_038515763_1] or AJAP_RS37195 [WP_038520309_1] or mctP [WP_038521794_1] | -
Na+/Proline-L symporter | Sodium [extracellular space] + L-Proline [extracellular space] => Sodium [cytosol] + L-Proline [cytosol] | several | - | AJAP_RS14355 [WP_038511622_1] | -
Pyruvate transport in via proton symport | H+ [extracellular space] + Pyruvate [extracellular space] <=> H+ [cytosol] + Pyruvate [cytosol] | several | - | AJAP_RS03160 [WP_037347934_1] | -
Spermidine transport out via proton antiport | Spermidine [cytosol] + H+ [extracellular space] => H+ [cytosol] + Spermidine [extracellular space] | several | - | AJAP_RS00545 [WP_038507217_1] | -
Succinate transport via proton symport | H+ [extracellular space] + Succinate [extracellular space] <=> H+ [cytosol] + Succinate [cytosol] | several | - | WP_083650160.1 | -
Urea transport via facilitate diffusion | Urea [extracellular space] <=> Urea [cytosol] | several | - | AJAP_RS15060 [WP_037339527_1] or AJAP_RS29640 [WP_038517400_1] or WP_073847621.1 | -
Xanthosine transport in via proton symport | H+ [extracellular space] + Xanthosine [extracellular space] <=> H+ [cytosol] + Xanthosine [cytosol] | several | - | AJAP_RS25450 [WP_038515771_1] | -
Ornithine transport via diffusion | Ornithine [extracellular space] <=> Ornithine [cytosol] | several | - | AJAP_RS28435 [WP_038516959_1] | -
Putrescine/ornithine antiporter | Ornithine [cytosol] + Putrescine [extracellular space] <=> Putrescine [cytosol] + Ornithine [extracellular space] | several | - | AJAP_RS23890 [WP_038515355_1] | -

Genes: WP_083649781.1, AJAP_RS21545, AJAP_RS29075, AJAP_RS38475, AJAP_RS28980, AJAP_RS28435, AJAP_RS25450, AJAP_RS38190, WP_073843922.1, AJAP_RS15060, WP_073847621.1, AJAP_RS09565, AJAP_RS02600, AJAP_RS37490, AJAP_RS03160, AJAP_RS11355, AJAP_RS14900, AJAP_RS30340, AJAP_RS13695, AJAP_RS09670, AJAP_RS00705, AJAP_RS09470, AJAP_RS25430, AJAP_RS37195, mctP, AJAP_RS14355, AJAP_RS23890, AJAP_RS00545, WP_083650160.1, AJAP_RS29640

Subsystem: Transport, extracellular